Photosynthesis > photophosphorylation > chlororespiration > NADH dehydrogenase-like (NDH) complex > subcomplex B > component PnsB5/NDH18
Beta vulgaris subsp. vulgaris, MapMan bin assignment (MapMan store resource 534)

Identifier: 1.1.8.1.3.5
Parent bin: Photosynthesis > photophosphorylation > chlororespiration > NADH dehydrogenase-like (NDH) complex > subcomplex B

Genes assigned to this bin (1):
- bv6_143110_pgda
